# Benzoate degradation - Streptomyces inhibens
KEGG pathway sine00362
Organism: Streptomyces inhibens (Prokaryotes > Bacteria > Actinomycetota > Streptomyces)
Projected from a reference pathway through KEGG orthologs, so not all of it need apply to this organism.
Class: Metabolism > Xenobiotics biodegradation and metabolism

## Reactions
* Cyclohexane-1-carboxylate => Cyclohexane-1-carbonyl-CoA. Cyclohexane-1-carboxylate + CoA + ATP <=> Cyclohexane-1-carbonyl-CoA + AMP + Diphosphate (R05620, EC 6.2.1.-). Catalysed by cyclohexanecarboxylate-CoA ligase: KI385_33370.
* Cyclohexane-1-carbonyl-CoA => Cyclohex-1-ene-1-carbonyl-CoA. Cyclohexane-1-carbonyl-CoA + Acceptor <=> Cyclohex-1-ene-1-carbonyl-CoA + Reduced acceptor (R05619, EC 1.3.-.-). Catalysed by cyclohexanecarboxyl-CoA dehydrogenase: KI385_33375.
* 2-Oxo-2,3-dihydrofuran-5-acetate => 3-Oxoadipate. 2-Oxo-2,3-dihydrofuran-5-acetate + H2O <=> 3-Oxoadipate (R02991, EC 3.1.1.24). Catalysed by 3-oxoadipate enol-lactonase / 4-carboxymuconolactone decarboxylase: pcaD (KI385_34625), pcaC (KI385_35520).
* Cyclohexane-1-carboxylate => trans-4-Hydroxycyclohexanecarboxylate. Cyclohexane-1-carboxylate + 2 Reduced ferredoxin + Oxygen + 2 H+ <=> trans-4-Hydroxycyclohexanecarboxylate + 2 Oxidized ferredoxin + H2O (R13327, EC 1.14.15.40). Catalysed by 3-phenylpropionate/trans-cinnamate dioxygenase ferredoxin reductase component: KI385_13165, KI385_15540.
* 4-Hydroxy-2-oxopentanoate => Acetaldehyde + Pyruvate. Acetaldehyde + Pyruvate <=> 4-Hydroxy-2-oxopentanoate (R00750, EC 4.1.3.39). Catalysed by 4-hydroxy 2-oxovalerate aldolase: KI385_04835.
* 2-Hydroxymuconate semialdehyde => 2-Hydroxymuconate. 2-Hydroxymuconate semialdehyde + NAD+ + H2O <=> 2-Hydroxymuconate + NADH + H+ (R02762, EC 1.2.1.85). Catalysed by aminomuconate-semialdehyde/2-hydroxymuconate-6-semialdehyde dehydrogenase: KI385_15820.
* 2-Hydroxymuconate <=> gamma-Oxalocrotonate (R03966, EC 5.3.2.6). Catalysed by 4-oxalocrotonate tautomerase: KI385_31990, KI385_34995.
* 3-Oxoadipyl-CoA => Succinyl-CoA + Acetyl-CoA. Succinyl-CoA + Acetyl-CoA <=> CoA + 3-Oxoadipyl-CoA (R00829, EC 2.3.1.16). Catalysed by acetyl-CoA acyltransferase: KI385_05760, KI385_14620, KI385_14725, KI385_33935.
* 3,4-Dihydroxybenzoate => 3-Carboxy-cis,cis-muconate. 3,4-Dihydroxybenzoate + Oxygen <=> 3-Carboxy-cis,cis-muconate (R01631, EC 1.13.11.3). Catalysed by protocatechuate 3,4-dioxygenase, alpha subunit: pcaG (KI385_34615); protocatechuate 3,4-dioxygenase, beta subunit: pcaH (KI385_34610).
* 3-Carboxy-cis,cis-muconate => 2-Carboxy-2,5-dihydro-5-oxofuran-2-acetate. 2-Carboxy-2,5-dihydro-5-oxofuran-2-acetate <=> 3-Carboxy-cis,cis-muconate (R03307, EC 5.5.1.2). Catalysed by 3-carboxy-cis,cis-muconate cycloisomerase: pcaB (KI385_34620).
* 2-Carboxy-2,5-dihydro-5-oxofuran-2-acetate <=> 2-Oxo-2,3-dihydrofuran-5-acetate. 2-Carboxy-2,5-dihydro-5-oxofuran-2-acetate <=> 2-Oxo-2,3-dihydrofuran-5-acetate + CO2 (R03470, EC 4.1.1.44). Catalysed by 4-carboxymuconolactone decarboxylase: KI385_22075; 3-oxoadipate enol-lactonase / 4-carboxymuconolactone decarboxylase: pcaD, pcaC.
* 4-Hydroxybenzoate <=> 3,4-Dihydroxybenzoate. 4-Hydroxybenzoate + Oxygen + NADPH + H+ <=> 3,4-Dihydroxybenzoate + NADP+ + H2O (R01298, EC 1.14.13.2). Catalysed by p-hydroxybenzoate 3-monooxygenase: KI385_08380, KI385_34630.
* 3-Hydroxypimeloyl-CoA => 3-Oxopimeloyl-CoA. 3-Hydroxypimeloyl-CoA + NAD+ <=> 3-Oxopimeloyl-CoA + NADH + H+ (R05305, EC 1.1.1.35). Catalysed by 3-hydroxyacyl-CoA dehydrogenase / enoyl-CoA hydratase / 3-hydroxybutyryl-CoA epimerase: KI385_36560.
* 3-Oxopimeloyl-CoA => Glutaryl-CoA. 3-Oxopimeloyl-CoA + CoA <=> Glutaryl-CoA + Acetyl-CoA (R05586, EC 2.3.1.16). Catalysed by acetyl-CoA acyltransferase: KI385_05760, KI385_14620, KI385_14725, KI385_33935.
* Glutaryl-CoA => Crotonoyl-CoA. Glutaryl-CoA + Electron-transferring flavoprotein <=> Crotonoyl-CoA + Reduced electron-transferring flavoprotein + CO2 (R02488, EC 1.3.8.6). Catalysed by glutaryl-CoA dehydrogenase: KI385_11240, KI385_43205.
* Crotonoyl-CoA => (S)-3-Hydroxybutanoyl-CoA. (S)-3-Hydroxybutanoyl-CoA <=> Crotonoyl-CoA + H2O (R03026, EC 4.2.1.17). Catalysed by enoyl-CoA hydratase: KI385_30885; 3-hydroxyacyl-CoA dehydrogenase / enoyl-CoA hydratase / 3-hydroxybutyryl-CoA epimerase: KI385_36560.
* (S)-3-Hydroxybutanoyl-CoA => Acetoacetyl-CoA. (S)-3-Hydroxybutanoyl-CoA + NADP+ <=> Acetoacetyl-CoA + NADPH + H+ (R01976, EC 1.1.1.157). Catalysed by 3-hydroxybutyryl-CoA dehydrogenase: KI385_05295, KI385_10060, KI385_22980, KI385_30550, KI385_35840.
* Acetoacetyl-CoA => Acetyl-CoA. 2 Acetyl-CoA <=> CoA + Acetoacetyl-CoA (R00238, EC 2.3.1.16, 2.3.1.9). Catalysed by acetyl-CoA C-acetyltransferase: KI385_05760, KI385_14725, KI385_07650, KI385_18765, KI385_30620, KI385_36555; acetyl-CoA acyltransferase: KI385_05760, KI385_14620, KI385_14725, KI385_33935.

## Compounds on the reference map, across all species
Pyruvate; Acetyl-CoA; Oxaloacetate; Acetaldehyde; Catechol; Succinyl-CoA; Phenol; 4-Hydroxybenzoate; Benzoate; 2,3-Dihydroxybenzoate; 3,4-Dihydroxybenzoate; Acetoacetyl-CoA; Benzoyl-CoA; Glutaryl-CoA; Hydroquinone; 3-Hydroxybenzoate; 2-Hydroxy-2,4-pentadienoate; 2,5-Dihydroxybenzoate; 2-Hydroxymuconate semialdehyde; 3-Oxoadipate; Crotonoyl-CoA; Pimeloyl-CoA; (S)-3-Hydroxybutanoyl-CoA; 3-Carboxy-cis,cis-muconate; 2-Carboxy-2,5-dihydro-5-oxofuran-2-acetate; Benzene; Resorcinol; 2-Maleylacetate; 3-Oxoadipyl-CoA; Glutaconyl-1-CoA; cis,cis-Muconate; 2-Hydroxymuconate; 4-Methoxybenzoate; Benzene-1,2,4-triol; 4-Hydroxybenzoyl-CoA; gamma-Oxalocrotonate; 2-Oxo-2,3-dihydrofuran-5-acetate; 4-Hydroxy-2-oxopentanoate; 2-Pyrone-4,6-dicarboxylate; 3-Hydroxy-cis,cis-muconate; 4-Oxocyclohexanecarboxylate; cis-1,2-Dihydrobenzene-1,2-diol; 4-Carboxy-4-hydroxy-2-oxoadipate; (1E,3E)-4-Hydroxybuta-1,3-diene-1,2,4-tricarboxylate; trans-4-Hydroxycyclohexanecarboxylate; (1E)-4-Oxobut-1-ene-1,2,4-tricarboxylate; 3-Carboxy-2-hydroxymuconate semialdehyde; 4-Carboxy-2-hydroxymuconate semialdehyde; 3-Carboxy-2,5-dihydro-5-oxofuran-2-acetate; 2-Hydroxy-2-hydropyrone-4,6-dicarboxylate; Parapyruvate; 4-Methylene-2-oxoglutarate; (1R,6S)-1,6-Dihydroxycyclohexa-2,4-diene-1-carboxylate; Cyclohexa-1,5-diene-1-carbonyl-CoA; 2-Aminobenzenesulfonate; 3-Sulfocatechol; 3-Hydroxypimeloyl-CoA; 3-Oxopimeloyl-CoA; 6-Carboxyhex-2-enoyl-CoA; 6-Hydroxycyclohex-1-ene-1-carbonyl-CoA; Cyclohexa-2,5-diene-1-carbonyl-CoA; Cyclohexa-1,4-diene-1-carbonyl-CoA; Cyclohex-1-ene-1-carbonyl-CoA; 2-Hydroxycyclohexane-1-carbonyl-CoA; 2-Oxocyclohexane-1-carbonyl-CoA; 6-Oxocyclohex-1-ene-1-carbonyl-CoA; Cyclohexane-1-carboxylate; Cyclohexane-1-carbonyl-CoA; 5-Carboxy-2-pentenoyl-CoA; (S)-5-Oxo-2,5-dihydrofuran-2-acetate; 3,4-Didehydroadipyl-CoA; 3,4-Didehydroadipyl-CoA semialdehyde; 2,3-Epoxy-2,3-dihydrobenzoyl-CoA; 2,6-Dihydroxybenzoate; cis-4-Hydroxycyclohexane-1-carboxylate; 4-Oxocyclohex-2-ene-1-carboxylate; 4-Oxocyclohex-2,5-dienecarboxylate

## Related pathways
* Glycolysis / Gluconeogenesis; Citrate cycle (TCA cycle); Tyrosine metabolism; Phenylalanine metabolism; Chlorocyclohexane and chlorobenzene degradation; Aminobenzoate degradation; Folate biosynthesis
